# Chromatin organisation > post-translational histone modification > histone lysine methylation

Organism: Calamus simplicifolius
Source: MapMan bin assignment (PLAZA 5.0)

Chromatin organisation > post-translational histone modification > histone lysine methylation > COMPASS histone trimethylation complex (9):
CALSI_Maker00021254, CALSI_Maker00025814, CALSI_Maker00008343, CALSI_Maker00049928, CALSI_Maker00003882, CALSI_Maker00041662, CALSI_Maker00045062, CALSI_Maker00045414, CALSI_Maker00032823

Chromatin organisation > post-translational histone modification > histone lysine methylation > class-I histone methyltransferase activities (26):
CALSI_Maker00002778, CALSI_Maker00005574, CALSI_Maker00006114, CALSI_Maker00007065, CALSI_Maker00008015, CALSI_Maker00008749, CALSI_Maker00012404, CALSI_Maker00017658, CALSI_Maker00019427, CALSI_Maker00021209, CALSI_Maker00021468, CALSI_Maker00023862, CALSI_Maker00024900, CALSI_Maker00027446, CALSI_Maker00027449, CALSI_Maker00029165, CALSI_Maker00029747, CALSI_Maker00032399, CALSI_Maker00032596, CALSI_Maker00033882, CALSI_Maker00035473, CALSI_Maker00039459, CALSI_Maker00041097, CALSI_Maker00046331, CALSI_Maker00047695,
CALSI_Maker00050593

Chromatin organisation > post-translational histone modification > histone lysine methylation > class-II histone methyltransferase (ASH) (10):
CALSI_Maker00000217, CALSI_Maker00000221, CALSI_Maker00001411, CALSI_Maker00003911, CALSI_Maker00005775, CALSI_Maker00016360, CALSI_Maker00018326, CALSI_Maker00018351, CALSI_Maker00024108, CALSI_Maker00033903

Chromatin organisation > post-translational histone modification > histone lysine methylation > class-III histone methyltransferase (Trithorax) (11):
CALSI_Maker00030871, CALSI_Maker00000805, CALSI_Maker00044941, CALSI_Maker00043787, CALSI_Maker00019292, CALSI_Maker00046209, CALSI_Maker00026487, CALSI_Maker00030866, CALSI_Maker00032605, CALSI_Maker00012298, CALSI_Maker00039405

Chromatin organisation > post-translational histone modification > histone lysine methylation > class-IV histone methyltransferase (ATXR) (3):
CALSI_Maker00002821, CALSI_Maker00016326, CALSI_Maker00046230

Chromatin organisation > post-translational histone modification > histone lysine methylation > class-V histone methyltransferase (Suvar) (5):
CALSI_Maker00027458, CALSI_Maker00028130, CALSI_Maker00019056, CALSI_Maker00032180, CALSI_Maker00033151

Chromatin organisation > post-translational histone modification > histone lysine methylation > AOD group histone demethylase activities (5):
CALSI_Maker00015888, CALSI_Maker00021651, CALSI_Maker00024696, CALSI_Maker00026238, CALSI_Maker00032747

Chromatin organisation > post-translational histone modification > histone lysine methylation > JmjC group histone demethylase activities (43):
CALSI_Maker00011321, CALSI_Maker00034272, CALSI_Maker00036173, CALSI_Maker00012941, CALSI_Maker00005225, CALSI_Maker00015046, CALSI_Maker00043832, CALSI_Maker00027964, CALSI_Maker00038243, CALSI_Maker00043510, CALSI_Maker00031621, CALSI_Maker00025850, CALSI_Maker00041644, CALSI_Maker00037281, CALSI_Maker00015399, CALSI_Maker00036161, CALSI_Maker00012873, CALSI_Maker00045194, CALSI_Maker00013754, CALSI_Maker00016456, CALSI_Maker00018845, CALSI_Maker00035675, CALSI_Maker00026426, CALSI_Maker00003616, CALSI_Maker00021577,
CALSI_Maker00011323, CALSI_Maker00038896, CALSI_Maker00050947, CALSI_Maker00035185, CALSI_Maker00007633, CALSI_Maker00001264, CALSI_Maker00007583, CALSI_Maker00035423, CALSI_Maker00011778, CALSI_Maker00017249, CALSI_Maker00043836, CALSI_Maker00040062, CALSI_Maker00039282, CALSI_Maker00027103, CALSI_Maker00003610, CALSI_Maker00015043, CALSI_Maker00047618, CALSI_Maker00023528

Chromatin organisation > post-translational histone modification > histone lysine methylation > histone methylation reader activities (10):
CALSI_Maker00010724, CALSI_Maker00014028, CALSI_Maker00025281, CALSI_Maker00038310, CALSI_Maker00038487, CALSI_Maker00042954, CALSI_Maker00044669, CALSI_Maker00046460, CALSI_Maker00047224, CALSI_Maker00048299

Identifier: 12.3.3
Parent bin: Chromatin organisation > post-translational histone modification
Child terms with annotated genes: Chromatin organisation > post-translational histone modification > histone lysine methylation > COMPASS histone trimethylation complex (9); Chromatin organisation > post-translational histone modification > histone lysine methylation > class-I histone methyltransferase activities (26); Chromatin organisation > post-translational histone modification > histone lysine methylation > class-II histone methyltransferase (ASH) (10); Chromatin organisation > post-translational histone modification > histone lysine methylation > class-III histone methyltransferase (Trithorax) (11); Chromatin organisation > post-translational histone modification > histone lysine methylation > class-IV histone methyltransferase (ATXR) (3); Chromatin organisation > post-translational histone modification > histone lysine methylation > class-V histone methyltransferase (Suvar) (5); Chromatin organisation > post-translational histone modification > histone lysine methylation > AOD group histone demethylase activities (5); Chromatin organisation > post-translational histone modification > histone lysine methylation > JmjC group histone demethylase activities (43); Chromatin organisation > post-translational histone modification > histone lysine methylation > histone methylation reader activities (10)
